# External stimuli response > symbiont > arbuscule branching > RAM1-dependent transcription factor (WRI5)

Organism: Olea europaea
Source: MapMan bin assignment (PLAZA 5.0)

Genes assigned to this bin (3):
- Oeu060922.1
- Oeu017068.1
- Oeu027770.1

Identifier: 26.10.2.2
Parent bin: External stimuli response > symbiont > arbuscule branching
